Cd4+ Lymphocyte Deficiency
Mus musculus, Rat Genome Database disease ontology annotations

Identifier: DOID:9007138
Parent terms: is a primary immunodeficiency disease; is a leukocyte disease
Evidence codes: ISO sequence orthology

Genes annotated directly (1):
- Jak3 (Janus kinase 3): ISO PMID:25205547
